# Protein modification > glycosylation > N-linked glycosylation > dolichol-phosphate-linked oligosaccharide precursor assembly > ALG13-ALG14 UDP-N-acetylglucosamine transferase heterodimer

Organism: Physcomitrium patens
Source: MapMan bin assignment (MapMan store resource 542)

Protein modification > glycosylation > N-linked glycosylation > dolichol-phosphate-linked oligosaccharide precursor assembly > ALG13-ALG14 UDP-N-acetylglucosamine transferase heterodimer > catalytic component ALG13 (1):
pp3c11_4930v3.1

Protein modification > glycosylation > N-linked glycosylation > dolichol-phosphate-linked oligosaccharide precursor assembly > ALG13-ALG14 UDP-N-acetylglucosamine transferase heterodimer > membrane-anchor component ALG14 (1):
pp3c16_16970v3.1

Identifier: 18.1.1.4.2
Parent bin: Protein modification > glycosylation > N-linked glycosylation > dolichol-phosphate-linked oligosaccharide precursor assembly
Child terms with annotated genes: Protein modification > glycosylation > N-linked glycosylation > dolichol-phosphate-linked oligosaccharide precursor assembly > ALG13-ALG14 UDP-N-acetylglucosamine transferase heterodimer > catalytic component ALG13 (1); Protein modification > glycosylation > N-linked glycosylation > dolichol-phosphate-linked oligosaccharide precursor assembly > ALG13-ALG14 UDP-N-acetylglucosamine transferase heterodimer > membrane-anchor component ALG14 (1)
